Organism: Grallaria varia. Proteins placed by automatic annotation (unreviewed entries).

Member: sphingomyelin phosphodiesterase (EC 3.1.4.12). Genes: Smpd3 (GRAVAR_R03137, A0A7K8ZLN5)
  a sphingomyelin + H2O = phosphocholine + an N-acylsphing-4-enine + H(+) [RHEA:19253]
  an N-(acyl)-sphingosylphosphocholine + H2O = an N-acyl-sphingoid base + phosphocholine + H(+) [RHEA:45300]
  1-hexadecanoyl-sn-glycero-3-phosphocholine + H2O = 1-hexadecanoyl-sn-glycerol + phosphocholine + H(+) [RHEA:41119]
  1-O-octadecyl-sn-glycero-3-phosphocholine + H2O = 1-O-octadecyl-sn-glycerol + phosphocholine + H(+) [RHEA:39923]
  a sphingosylphosphocholine + H2O = a sphingoid base + phosphocholine + H(+) [RHEA:45296]
  N-(hexadecanoyl)-sphing-4-enine-1-phosphocholine + H2O = N-hexadecanoylsphing-4-enine + phosphocholine + H(+) [RHEA:45644]
  N-(15Z-tetracosenoyl)sphing-4-enine-1-phosphocholine + H2O = N-(15Z-tetracosenoyl)-sphing-4-enine + phosphocholine + H(+) [RHEA:45320]
  N-(tetracosanoyl)-sphing-4-enine-1-phosphocholine + H2O = N-tetracosanoyl-sphing-4-enine + phosphocholine + H(+) [RHEA:45324]
Member: ceramidase (EC 3.5.1.23). Genes: Acer3 (GRAVAR_R06436, A0A7K8ZBV3), Acer1 (GRAVAR_R07123, A0A7K8ZDD8), Acer2 (GRAVAR_R12994, A0A7K8ZSQ9)
  an N-acylsphing-4-enine + H2O = sphing-4-enine + a fatty acid [RHEA:20856]
  N-(9Z-octadecenoyl)-sphing-4-enine + H2O = sphing-4-enine + (9Z)-octadecenoate [RHEA:41299]
  an N-acylsphinganine + H2O = sphinganine + a fatty acid [RHEA:33551]
Member. Genes: Cers1 (GRAVAR_R01398, A0A7K8ZEW5), Cers5 (GRAVAR_R09824, A0A7K8ZI30), Cers6 (GRAVAR_R04803, A0A7K8ZLL2), Cers4_0 (GRAVAR_R05579, A0A7K8ZYY1), Cers4_1 (GRAVAR_R05581, A0A7K8ZZH1)
  sphinganine + octadecanoyl-CoA = N-(octadecanoyl)-sphinganine + CoA + H(+) [RHEA:36547]
Other members. Genes: Sptssb_0 (GRAVAR_R03778, A0A7K8ZGU9), Sptssb_1 (GRAVAR_R11088, A0A7K8ZGX4), Sptssa (GRAVAR_R13063, A0A7K9A9G5)

Pathway: sphingolipid metabolism (lipid metabolism) in Grallaria varia.
